One subsystem of EMBL GEMs Moraxella lincolnii CCUG 9405, a genome-scale metabolic model of Moraxella lincolnii CCUG 9405: 22 reactions and 19 genes.
The model file names no subsystems; reactions are grouped by the subsystem or pathway that their identifiers have in BiGG, VMH, KEGG or MetaCyc, so a group may be only a fragment of its pathway.

1. Arabinose-5-phosphate isomerase, EC 5.3.1.13
   D-Ribulose 5-phosphate <=> D-Arabinose 5-phosphate  (cytosol)
   Genes: WP_078306767.1

2. N-acetylmuramate 6-phosphate hydrolase, EC 4.2.1.126
   N-acetylmuramate 6-phosphate + H2O => N-Acetyl-D-glucosamine 6-phosphate + D-Lactate  (cytosol)

3. Alcohol dehydrogenase (methanol), EC 1.1.1.244
   Methanol + NAD+ <=> Formaldehyde + H+ + NADH  (cytosol)
   Genes: WP_078307678.1

4. Alcohol dehydrogenase (glycerol), EC 1.1.1.72
   D-Glyceraldehyde + H+ + NADH <=> Glycerol + NAD+  (cytosol)

5. L-fucose isomerase, EC 5.3.1.3
   D Arabinose <=> D-Ribulose  (cytosol)
   Genes: WP_078307051.1

6. 3,5-cyclic-nucleotide phosphodiesterase
   H2O + Cyclic diguanosine monophosphate => H+ + 5-Phosphoguanylyl(3->5)guanosine  (cytosol)
   Genes: WP_078306694.1 or WP_078307939.1 or WP_078307983.1 or WP_078308356.1

7. Fatty acid oxidation (Butanoyl-CoA )
   Butanoyl-CoA + FAD + H2O + NAD+ => Acetoacetyl-CoA + FADH2 + H+ + NADH  (cytosol)
   Genes: WP_078307398.1 and WP_078308423.1

8. Glycerol-3-phosphate dehydrogenase (NADP), EC 1.1.1.94
   Glycerol 3-phosphate + NADP+ <=> Dihydroxyacetone phosphate + H+ + NADPH  (cytosol)
   Genes: WP_078306126.1

9. 2-methylcitrate dehydratase, EC 4.2.1.79
   2-Methylcitrate => Cis-2-Methylaconitate + H2O  (cytosol)

10. 2-methylisocitrate dehydratase, EC 4.2.1.99
   Cis-2-Methylaconitate + H2O <=> Methylisocitrate  (cytosol)
   Genes: WP_078307863.1

11. 2-oxopent-4-enoate hydratase, EC 4.2.1.80
   H2O + 2-Oxopent-4-enoate => 4-Hydroxy-2-oxopentanoate  (cytosol)

12. Phosphoglycolate phosphatase, EC 3.1.3.18
   2-Phosphoglycolate + H2O => Glycolate + Phosphate  (cytosol)
   Genes: WP_078308437.1

13. Phosphoglucomutase, EC 5.4.2.5
   D-Glucose 1-phosphate <=> D-Glucose 6-phosphate  (cytosol)
   Genes: WP_078307267.1

14. Phosphomannomutase, EC 5.4.2.8
   D-Mannose 1-phosphate <=> D-Mannose 6-phosphate  (cytosol)
   Genes: WP_078306870.1 or WP_078307267.1

15. Pyruvate synthase
   2-Oxobutanoate + CoA + Ferredoxin (oxidized form 4:2) <=> CO2 + H+ + Propanoyl-CoA + Ferredoxin (reduced form 4:2)  (cytosol)

16. Phosphate acetyltransferase, EC 2.3.1.8
   Phosphate + Propanoyl-CoA => CoA + Propanoyl phosphate  (cytosol)
   Genes: WP_078306904.1

17. Propionate kinase, EC 2.7.2.15
   ADP + Propanoyl phosphate <=> ATP + Propionate (n-C3:0)  (cytosol)
   Genes: WP_078306903.1

18. Acetate-CoA ligase (ADP-forming), EC 6.2.1.13
   ATP + CoA + Propionate (n-C3:0) => ADP + Phosphate + Propanoyl-CoA  (cytosol)
   Genes: WP_078307484.1

19. Phosphopentomutase, EC 5.4.2, 5.4.2.2, 5.4.2.7
   Alpha-D-Ribose 1-phosphate <=> Alpha-D-Ribose 5-phosphate  (cytosol)
   Genes: WP_078307267.1

20. Ribose 5-phosphate phosphatase
   H2O + Alpha-D-Ribose 5-phosphate => Phosphate + D-Ribose  (cytosol)

21. Ribokinase, EC 2.7.1.15
   ATP + D-Ribose => ADP + H+ + Alpha-D-Ribose 5-phosphate  (cytosol)
   Genes: WP_078308050.1

22. UDPglucose 4-epimerase, EC 5.1.3.2
   UDPglucose <=> UDPgalactose  (cytosol)
   Genes: WP_078306684.1

Genes: WP_078306767.1, WP_078307484.1, WP_078307678.1, WP_078307051.1, WP_078306694.1, WP_078307939.1, WP_078307983.1, WP_078308356.1, WP_078307398.1, WP_078308423.1, WP_078306126.1, WP_078307863.1, WP_078308437.1, WP_078307267.1, WP_078306870.1, WP_078306903.1, WP_078306904.1, WP_078308050.1, WP_078306684.1

Subsystem: Alternate Carbon Metabolism